Organism: Oryza barthii. Proteins placed by automatic annotation (unreviewed entries).

Sub-pathway: phosphatidylethanolamine from CDP-diacylglycerol
Step 1 of 2: CDP-diacylglycerol--serine O-phosphatidyltransferase (EC 2.7.8.8). Genes: OBART01G01200 (A0A0D3EIZ5), OBART01G26750 (A0A0D3ESJ9), OBART05G25130 (A0A0D3GAK1)
  a CDP-1,2-diacyl-sn-glycerol + L-serine = a 1,2-diacyl-sn-glycero-3-phospho-L-serine + CMP + H(+) [RHEA:16913]
Step 2 of 2: phosphatidylserine decarboxylase (EC 4.1.1.65). Genes: PSD2 (A0A0D3EYX1)
  a 1,2-diacyl-sn-glycero-3-phospho-L-serine + H(+) = a 1,2-diacyl-sn-glycero-3-phosphoethanolamine + CO2 [RHEA:20828]

Sub-pathway: phosphatidylethanolamine from ethanolamine
Step 2 of 3: ethanolamine-phosphate cytidylyltransferase (EC 2.7.7.14). Genes: OBART11G01430 (A0A0D3HHL6)
  phosphoethanolamine + CTP + H(+) = CDP-ethanolamine + diphosphate [RHEA:24592]

Not placed at a step:
Other members. Genes: OBART01G44550 (A0A0D3EYX3), OBART03G00240 (A0A0D3FCM3), OBART08G06470 (A0A0D3GXK6), OBART10G08410 (A0A0D3HD55), OBART12G01150 (A0A0D3HQS9)

Pathway: phosphatidylethanolamine biosynthesis (phospholipid metabolism) in Oryza barthii.
